IMP biosynthesis via de novo pathway in Vespertiliibacter pulmonis

Class: Purine metabolism. Proteins placed by automatic annotation (unreviewed entries).

Sub-pathway: 5-amino-1-(5-phospho-D-ribosyl)imidazole-4-carboxamide from 5-amino-1-(5-phospho-D-ribosyl)imidazole-4-carboxylate
Step 2 of 2: adenylosuccinate lyase (EC 4.3.2.2). Genes: EDC46_0713 (A0A3N4VTA0)
  (2S)-2-[5-amino-1-(5-phospho-beta-D-ribosyl)imidazole-4-carboxamido]succinate = 5-amino-1-(5-phospho-beta-D-ribosyl)imidazole-4-carboxamide + fumarate [RHEA:23920]
  N(6)-(1,2-dicarboxyethyl)-AMP = fumarate + AMP [RHEA:16853]
